Organism: Triticum turgidum
Source: MapMan bin assignment (PLAZA 5.0)

Genes assigned to this bin (2):
- TRITD3Av1G230390
- TRITD3Bv1G216020

MapMan bin: Cell cycle organisation > mitosis and meiosis > sister chromatid separation > spindle assembly checkpoint machinery > checkpoint protein (MAD1)
Identifier: 13.3.4.5.3
Parent bin: Cell cycle organisation > mitosis and meiosis > sister chromatid separation > spindle assembly checkpoint machinery
